A KEGG organism pathway
Organism: Cryobacterium arcticum (Prokaryotes > Bacteria > Actinomycetota > Cryobacterium)
The steps and any description are KEGG's general ones. This genome's genes are matched to them by orthology.

Interactions and regulation (reference wiring, genes placed by orthology)
  Key: -> activation, -| inhibition, => induced expression, =| repressed expression, --- binding, -+- dissociation, ..> indirect effect, -/- lost interaction, ... state change.
  PA27867_0104 [penP] -| beta-Lactam antibiotics
  beta-Lactam antibiotics -| PA27867_1577 [ftsI]
  beta-Lactam antibiotics -> PA27867_0999 [oppA] group (PA27867_0999 [oppA], PA27867_1000 [oppB], PA27867_1001 [oppC], PA27867_1002 [oppF]) (indirect effect)
  beta-Lactam antibiotics -> PA27867_1606 [blaR1]
  PA27867_0999 [oppA] group -> PA27867_3426 [nagZ] (indirect effect)

Genes
  PA27867_3426: sugar hydrolase [K01207; EC 3.2.1.52]
  PA27867_0999: ABC transporter substrate-binding protein [K15580]
  PA27867_1000: ABC transporter, permease protein [K15581]
  PA27867_1001: Peptide ABC transporter permease [K15582]
  PA27867_1002: ABC transporter ATP-binding protein [K10823, K15583]
  PA27867_1606: peptidase M48 [K02172]
  PA27867_0104: serine hydrolase [K17836; EC 3.5.2.6]
  PA27867_1577: Peptidoglycan glycosyltransferase [K03587; EC 3.4.16.4]

The pathway described above: beta-Lactam resistance - Cryobacterium arcticum
KEGG pathway cart01501
Class: Human Diseases > Drug resistance: antimicrobial
